Organism: Prauserella muralis. Proteins placed by automatic annotation (unreviewed entries).

Member: 3-hydroxyacyl-CoA dehydrogenase (EC 1.1.1.35). Genes: BAY60_26410 (A0A2V4ALX4), BAY60_17820 (A0A2V4B2C6)
  a (3S)-3-hydroxyacyl-CoA + NAD(+) = a 3-oxoacyl-CoA + NADH + H(+) [RHEA:22432]
Other members. Genes: BAY60_21145 (A0A2V4ANU7)

Pathway: fatty acid beta-oxidation (lipid metabolism) in Prauserella muralis.
